# Biosynthesis of unsaturated fatty acids - Polaribacter batillariae
KEGG pathway pbat01040
Organism: Polaribacter batillariae (Prokaryotes > Bacteria > Bacteroidota > Polaribacter)
Derived from the reference map by orthology, which does not show that the pathway is active here.
Class: Metabolism > Lipid metabolism

## Reactions
Palmitoyl-CoA => Hexadecanoic acid. Palmitoyl-CoA + H2O <=> CoA + Hexadecanoic acid (R01274, EC 3.1.2.20). Catalysed by acyl-CoA thioesterase II: JL193_10715.
Octadecanoyl-[acyl-carrier protein] => Oleoyl-[acyl-carrier protein]. Octadecanoyl-[acyl-carrier protein] + 2 Reduced ferredoxin + Oxygen + 2 H+ <=> Oleoyl-[acyl-carrier protein] + 2 Oxidized ferredoxin + 2 H2O (R03370, EC 1.14.19.2). Catalysed by acyl-[acyl-carrier protein] desaturase: JL193_07435.
